A KEGG organism pathway
Organism: Thalassospira tepidiphila (Prokaryotes > Bacteria > Alphaproteobacteria > Thalassospira)
Projected from a reference pathway through KEGG orthologs, so not all of it need apply to this organism.
Only part of this genome's gene assignments is listed here.

## Reactions
* GTP => 2,5-Diamino-6-(5-phospho-D-ribosylamino)pyrimidin-4(3H)-one. GTP + 4 H2O <=> Formate + 2,5-Diamino-6-(5-phospho-D-ribosylamino)pyrimidin-4(3H)-one + 2 Orthophosphate (R00425, EC 3.5.4.25). Catalysed by 3,4-dihydroxy 2-butanone 4-phosphate synthase / GTP cyclohydrolase II: MACH01_16670.
* D-Ribulose 5-phosphate => L-3,4-Dihydroxybutan-2-one 4-phosphate. D-Ribulose 5-phosphate <=> L-3,4-Dihydroxybutan-2-one 4-phosphate + Formate (R07281, EC 4.1.99.12). Catalysed by 3,4-dihydroxy 2-butanone 4-phosphate synthase: ribB (MACH01_18230); 3,4-dihydroxy 2-butanone 4-phosphate synthase / GTP cyclohydrolase II: MACH01_16670.
* 5-Amino-6-(1-D-ribitylamino)uracil + L-3,4-Dihydroxybutan-2-one 4-phosphate => 6,7-Dimethyl-8-(D-ribityl)lumazine. 5-Amino-6-(1-D-ribitylamino)uracil + L-3,4-Dihydroxybutan-2-one 4-phosphate <=> 6,7-Dimethyl-8-(D-ribityl)lumazine + 2 H2O + Orthophosphate (R04457, EC 2.5.1.78). Catalysed by 6,7-dimethyl-8-ribityllumazine synthase: ribH (MACH01_16680).
* Dimethylallyl phosphate + Reduced FMN => Prenylated FMNH2. Dimethylallyl phosphate + Reduced FMN <=> Prenylated FMNH2 + Orthophosphate (R11225, EC 2.5.1.129). Catalysed by flavin prenyltransferase: ubiX (MACH01_26870).
* Prenol => Dimethylallyl phosphate. Prenol + ATP <=> Dimethylallyl phosphate + ADP (R12897, EC 2.7.1.-). Catalysed by hydroxyethylthiazole kinase: thiM (MACH01_35680).

This pathway is Riboflavin metabolism - Thalassospira tepidiphila.
KEGG pathway ttb00740
Class: Metabolism > Metabolism of cofactors and vitamins
